# Protein biosynthesis > organelle machinery > plastidial ribosome > plastidial ribosome-associated proteins > ribosome biogenesis factor (RBF1)

Organism: Digitaria exilis
Source: MapMan bin assignment (PLAZA 5.0)

Genes assigned to this bin (3):
- DexiUA01G0017250
- Dexi4A01G0002490
- Dexi4B01G0002740

Identifier: 17.7.2.3.6
Parent bin: Protein biosynthesis > organelle machinery > plastidial ribosome > plastidial ribosome-associated proteins
